Heme O biosynthesis in Dokdonella koreensis DS-123

Class: Porphyrin-containing compound metabolism. Proteins placed by automatic annotation (unreviewed entries).

Sub-pathway: heme O from protoheme
Step 1 of 1: heme o synthase (EC 2.5.1.141). Genes: cyoE (I596_3095, A0A160DWR2)
  heme b + (2E,6E)-farnesyl diphosphate + H2O = Fe(II)-heme o + diphosphate [RHEA:28070]
